Organism: Arabidopsis thaliana
Source: MapMan bin assignment (Mercator4 X4, Ensembl Plants 39)

Genes assigned to this bin (1):
- SPY (Tetratricopeptide repeat (TPR)-like superfamily protein)

MapMan bin: Protein modification > O-linked glycosylation > serine/threonine O-linked glycosylation > SPY O-fucosyltransferase
Identifier: 18.2.2.1
Parent bin: Protein modification > O-linked glycosylation > serine/threonine O-linked glycosylation
